Protein biosynthesis > aminoacyl-tRNA synthetase activities > phenylalanine-tRNA ligase heterodimer
Setaria italica, MapMan bin assignment (PLAZA 5.0)

Identifier: 17.2.16
Parent bin: Protein biosynthesis > aminoacyl-tRNA synthetase activities
Child terms with annotated genes: Protein biosynthesis > aminoacyl-tRNA synthetase activities > phenylalanine-tRNA ligase heterodimer > subunit alpha (1); Protein biosynthesis > aminoacyl-tRNA synthetase activities > phenylalanine-tRNA ligase heterodimer > subunit beta (1)

Protein biosynthesis > aminoacyl-tRNA synthetase activities > phenylalanine-tRNA ligase heterodimer > subunit alpha (1):
Seita.1G329300

Protein biosynthesis > aminoacyl-tRNA synthetase activities > phenylalanine-tRNA ligase heterodimer > subunit beta (1):
- Seita.3G036500
